Heme O biosynthesis in Cupriavidus agavae

Class: Porphyrin-containing compound metabolism. Proteins placed by automatic annotation (unreviewed entries).

Sub-pathway: heme O from protoheme
Step 1 of 1: heme o synthase (EC 2.5.1.141). Genes: ctaB (EV147_3215, A0A4Q7S1C8)
  heme b + (2E,6E)-farnesyl diphosphate + H2O = Fe(II)-heme o + diphosphate [RHEA:28070]
